MDP0000649022 targets (part 1 of 2)
Malus domestica, PlantRegMap

Method: promoter scan with the factor's binding motif, no further support

Genes with the motif in their promoter (3087):
MDP0000155725, MDP0000271968, MDP0000314627, MDP0000132346, MDP0000308829, MDP0000275117, MDP0000497581, MDP0000290496, MDP0000309425, MDP0000173446, MDP0000495592, MDP0000155321, MDP0000254470, MDP0000148150, MDP0000528870, MDP0000209739, MDP0000275949, MDP0000899966, MDP0000260097, MDP0000321057, MDP0000267592, MDP0000497756, MDP0000729847, MDP0000252655, MDP0000258332,
MDP0000622728, MDP0000215073, MDP0000793769, MDP0000230377, MDP0000258205, MDP0000228148, MDP0000127009, MDP0000522745, MDP0000271616, MDP0000144846, MDP0000139097, MDP0000240496, MDP0000308938, MDP0000210087, MDP0000875479, MDP0000321670, MDP0000548210, MDP0000297820, MDP0000863054, MDP0000265516, MDP0000159635, MDP0000313004, MDP0000325082, MDP0000146979, MDP0000138039,
MDP0000353894, MDP0000211685, MDP0000209577, MDP0000577142, MDP0000199451, MDP0000179421, MDP0000394968, MDP0000263404, MDP0000165534, MDP0000239285, MDP0000189619, MDP0000263053, MDP0000939182, MDP0000903338, MDP0000396714, MDP0000178921, MDP0000127993, MDP0000879133, MDP0000157929, MDP0000139720, MDP0000230601, MDP0000744896, MDP0000257466, MDP0000320861, MDP0000256999,
MDP0000318205, MDP0000131182, MDP0000715817, MDP0000196040, MDP0000244982, MDP0000151197, MDP0000834920, MDP0000461299, MDP0000275599, MDP0000230269, MDP0000322985, MDP0000380269, MDP0000319854, MDP0000277822, MDP0000431602, MDP0000543788, MDP0000270146, MDP0000255160, MDP0000567742, MDP0000206144, MDP0000299718, MDP0000288234, MDP0000320645, MDP0000309160, MDP0000165031,
MDP0000884150, MDP0000242583, MDP0000145525, MDP0000260541, MDP0000884408, MDP0000127503, MDP0000612130, MDP0000256587, MDP0000274998, MDP0000307742, MDP0000122978, MDP0000283032, MDP0000241469, MDP0000213517, MDP0000212352, MDP0000319671, MDP0000262664, MDP0000534784, MDP0000191097, MDP0000177179, MDP0000317572, MDP0000198407, MDP0000814056, MDP0000120450, MDP0000807780,
MDP0000160980, MDP0000230224, MDP0000315335, MDP0000501238, MDP0000184627, MDP0000187595, MDP0000736992, MDP0000234905, MDP0000135668, MDP0000440066, MDP0000920355, MDP0000274955, MDP0000119861, MDP0000219483, MDP0000215116, MDP0000221211, MDP0000183187, MDP0000296566, MDP0000607330, MDP0000120003, MDP0000199665, MDP0000278941, MDP0000490149, MDP0000292152, MDP0000153123,
MDP0000247371, MDP0000124585, MDP0000250862, MDP0000148247, MDP0000131577, MDP0000276812, MDP0000272792, MDP0000292077, MDP0000679173, MDP0000233893, MDP0000685137, MDP0000705226, MDP0000351627, MDP0000135926, MDP0000521416, MDP0000854639, MDP0000276030, MDP0000283466, MDP0000123667, MDP0000177665, MDP0000139227, MDP0000681809, MDP0000186423, MDP0000128456, MDP0000299541,
MDP0000134087, MDP0000914084, MDP0000132654, MDP0000773166, MDP0000141837, MDP0000757727, MDP0000270854, MDP0000244133, MDP0000684091, MDP0000230640, MDP0000261707, MDP0000623378, MDP0000394183, MDP0000217947, MDP0000134168, MDP0000558717, MDP0000322647, MDP0000179937, MDP0000305210, MDP0000302481, MDP0000949486, MDP0000645618, MDP0000132034, MDP0000282112, MDP0000327382,
MDP0000161375, MDP0000277778, MDP0000274495, MDP0000197733, MDP0000355878, MDP0000126019, MDP0000271544, MDP0000402585, MDP0000289008, MDP0000589403, MDP0000147470, MDP0000234078, MDP0000349581, MDP0000811478, MDP0000348768, MDP0000302690, MDP0000215259, MDP0000033458, MDP0000493213, MDP0000143659, MDP0000309470, MDP0000273563, MDP0000236703, MDP0000128624, MDP0000304816,
MDP0000834306, MDP0000351018, MDP0000329150, MDP0000161957, MDP0000346260, MDP0000165243, MDP0000213908, MDP0000405668, MDP0000248765, MDP0000896898, MDP0000307050, MDP0000249125, MDP0000218397, MDP0000136240, MDP0000318891, MDP0000264457, MDP0000238018, MDP0000263096, MDP0000629767, MDP0000801806, MDP0000285326, MDP0000402198, MDP0000819586, MDP0000137688, MDP0000306215,
MDP0000146613, MDP0000826995, MDP0000188529, MDP0000256628, MDP0000805690, MDP0000791092, MDP0000581831, MDP0000351739, MDP0000170450, MDP0000296689, MDP0000326734, MDP0000250064, MDP0000166790, MDP0000719652, MDP0000531360, MDP0000633848, MDP0000257471, MDP0000158653, MDP0000162939, MDP0000262628, MDP0000223519, MDP0000170915, MDP0000661731, MDP0000143092, MDP0000269169,
MDP0000360218, MDP0000823066, MDP0000561356, MDP0000691114, MDP0000234147, MDP0000286458, MDP0000223691, MDP0000265521, MDP0000218362, MDP0000183588, MDP0000187697, MDP0000272752, MDP0000134248, MDP0000279619, MDP0000184533, MDP0000448667, MDP0000245331, MDP0000340082, MDP0000257023, MDP0000716032, MDP0000274560, MDP0000306773, MDP0000302701, MDP0000349401, MDP0000245016,
MDP0000470357, MDP0000273979, MDP0000539565, MDP0000660492, MDP0000273960, MDP0000339274, MDP0000656101, MDP0000180080, MDP0000217355, MDP0000612264, MDP0000156389, MDP0000410417, MDP0000130509, MDP0000124196, MDP0000181027, MDP0000129965, MDP0000271337, MDP0000613300, MDP0000228735, MDP0000320196, MDP0000177568, MDP0000209689, MDP0000673080, MDP0000163467, MDP0000237113,
MDP0000826052, MDP0000147525, MDP0000296673, MDP0000186547, MDP0000030527, MDP0000139612, MDP0000146170, MDP0000143357, MDP0000269098, MDP0000878946, MDP0000663723, MDP0000534893, MDP0000227429, MDP0000887001, MDP0000661864, MDP0000178171, MDP0000453270, MDP0000230140, MDP0000724659, MDP0000304469, MDP0000294407, MDP0000151096, MDP0000877369, MDP0000127117, MDP0000276952,
MDP0000176820, MDP0000212924, MDP0000202103, MDP0000254462, MDP0000314478, MDP0000317475, MDP0000211904, MDP0000272716, MDP0000643943, MDP0000509120, MDP0000190809, MDP0000172186, MDP0000255694, MDP0000349101, MDP0000165865, MDP0000189315, MDP0000120817, MDP0000474771, MDP0000223355, MDP0000805630, MDP0000211988, MDP0000904874, MDP0000244591, MDP0000306578, MDP0000745322,
MDP0000568244, MDP0000761756, MDP0000165690, MDP0000137911, MDP0000272852, MDP0000344678, MDP0000139962, MDP0000272879, MDP0000322028, MDP0000195904, MDP0000248635, MDP0000485866, MDP0000727250, MDP0000270177, MDP0000808773, MDP0000355283, MDP0000329966, MDP0000149577, MDP0000302276, MDP0000441018, MDP0000245319, MDP0000580715, MDP0000547462, MDP0000582139, MDP0000248991,
MDP0000120330, MDP0000744693, MDP0000196545, MDP0000180382, MDP0000209464, MDP0000291910, MDP0000231799, MDP0000156376, MDP0000222389, MDP0000286751, MDP0000247548, MDP0000719559, MDP0000166687, MDP0000344850, MDP0000123429, MDP0000297634, MDP0000405563, MDP0000257937, MDP0000230620, MDP0000211150, MDP0000543627, MDP0000295800, MDP0000913332, MDP0000129868, MDP0000238462,
MDP0000926254, MDP0000174854, MDP0000262667, MDP0000185086, MDP0000927074, MDP0000692039, MDP0000773033, MDP0000154214, MDP0000766591, MDP0000715361, MDP0000246572, MDP0000256006, MDP0000177612, MDP0000934608, MDP0000230902, MDP0000260408, MDP0000187637, MDP0000127739, MDP0000250832, MDP0000707798, MDP0000150144, MDP0000129394, MDP0000164000, MDP0000227455, MDP0000240040,
MDP0000309254, MDP0000477774, MDP0000848732, MDP0000443824, MDP0000254331, MDP0000778268, MDP0000406016, MDP0000316002, MDP0000204678, MDP0000261842, MDP0000236849, MDP0000218469, MDP0000259734, MDP0000155731, MDP0000258603, MDP0000213946, MDP0000256881, MDP0000272906, MDP0000185288, MDP0000290306, MDP0000943578, MDP0000191488, MDP0000302286, MDP0000185595, MDP0000620549,
MDP0000357799, MDP0000330078, MDP0000152128, MDP0000459794, MDP0000411393, MDP0000274127, MDP0000258391, MDP0000624583, MDP0000256767, MDP0000231616, MDP0000458668, MDP0000917709, MDP0000236072, MDP0000156682, MDP0000761145, MDP0000500340, MDP0000745503, MDP0000824892, MDP0000417687, MDP0000325376, MDP0000824406, MDP0000268452, MDP0000680998, MDP0000688642, MDP0000914180,
MDP0000654951, MDP0000336867, MDP0000072936, MDP0000195251, MDP0000314752, MDP0000251967, MDP0000163852, MDP0000131266, MDP0000185953, MDP0000320477, MDP0000269611, MDP0000651617, MDP0000173749, MDP0000152253, MDP0000226034, MDP0000196867, MDP0000533069, MDP0000167665, MDP0000199792, MDP0000296890, MDP0000843303, MDP0000224390, MDP0000162231, MDP0000646871, MDP0000253709,
MDP0000821124, MDP0000240313, MDP0000157081, MDP0000408970, MDP0000172451, MDP0000555985, MDP0000895339, MDP0000129937, MDP0000166871, MDP0000402182, MDP0000677023, MDP0000322094, MDP0000255796, MDP0000887687, MDP0000221702, MDP0000307526, MDP0000229381, MDP0000298245, MDP0000193152, MDP0000278575, MDP0000208072, MDP0000314836, MDP0000866265, MDP0000128937, MDP0000319302,
MDP0000149176, MDP0000296211, MDP0000347057, MDP0000318459, MDP0000212365, MDP0000186269, MDP0000231246, MDP0000275613, MDP0000615669, MDP0000227617, MDP0000222531, MDP0000233239, MDP0000262716, MDP0000202350, MDP0000267538, MDP0000234830, MDP0000310335, MDP0000329482, MDP0000722905, MDP0000162425, MDP0000150729, MDP0000263170, MDP0000181606, MDP0000213481, MDP0000137841,
MDP0000299975, MDP0000130539, MDP0000199789, MDP0000196408, MDP0000190825, MDP0000229936, MDP0000319154, MDP0000332494, MDP0000196913, MDP0000198047, MDP0000151526, MDP0000322496, MDP0000136007, MDP0000157397, MDP0000732968, MDP0000880838, MDP0000399991, MDP0000291044, MDP0000294836, MDP0000291733, MDP0000331172, MDP0000306673, MDP0000211216, MDP0000218859, MDP0000299155,
MDP0000226786, MDP0000317137, MDP0000251966, MDP0000014856, MDP0000147034, MDP0000715898, MDP0000644111, MDP0000290747, MDP0000172849, MDP0000242726, MDP0000707985, MDP0000291509, MDP0000119699, MDP0000441758, MDP0000253616, MDP0000775468, MDP0000257557, MDP0000169599, MDP0000255700, MDP0000304632, MDP0000133343, MDP0000128299, MDP0000438737, MDP0000825981, MDP0000232389,
MDP0000299680, MDP0000157525, MDP0000667654, MDP0000813554, MDP0000673363, MDP0000213940, MDP0000233923, MDP0000258751, MDP0000194793, MDP0000142862, MDP0000266556, MDP0000277077, MDP0000232025, MDP0000135063, MDP0000296859, MDP0000278400, MDP0000142937, MDP0000739375, MDP0000369726, MDP0000182968, MDP0000336313, MDP0000222013, MDP0000150088, MDP0000736762, MDP0000230768,
MDP0000361162, MDP0000167386, MDP0000152400, MDP0000286700, MDP0000216978, MDP0000587459, MDP0000303971, MDP0000499663, MDP0000755511, MDP0000289195, MDP0000713045, MDP0000172376, MDP0000232454, MDP0000311381, MDP0000310093, MDP0000286939, MDP0000515017, MDP0000095486, MDP0000271923, MDP0000146671, MDP0000161758, MDP0000150999, MDP0000293051, MDP0000936735, MDP0000277064,
MDP0000268354, MDP0000241424, MDP0000679635, MDP0000453068, MDP0000290299, MDP0000154475, MDP0000531454, MDP0000130370, MDP0000866840, MDP0000161417, MDP0000912900, MDP0000372142, MDP0000295593, MDP0000492563, MDP0000770872, MDP0000129858, MDP0000200608, MDP0000251139, MDP0000663480, MDP0000819132, MDP0000140907, MDP0000352807, MDP0000923290, MDP0000228424, MDP0000266454,
MDP0000021772, MDP0000235721, MDP0000334635, MDP0000166278, MDP0000402524, MDP0000162891, MDP0000240557, MDP0000722300, MDP0000213574, MDP0000452083, MDP0000932000, MDP0000867150, MDP0000314807, MDP0000424218, MDP0000549292, MDP0000297928, MDP0000506242, MDP0000258737, MDP0000680723, MDP0000332471, MDP0000339332, MDP0000203322, MDP0000189320, MDP0000300051, MDP0000892438,
MDP0000164250, MDP0000273079, MDP0000148377, MDP0000436834, MDP0000164539, MDP0000257578, MDP0000713493, MDP0000286203, MDP0000259254, MDP0000467560, MDP0000629527, MDP0000142037, MDP0000798954, MDP0000175543, MDP0000318300, MDP0000739531, MDP0000575740, MDP0000306580, MDP0000262289, MDP0000331809, MDP0000226112, MDP0000220977, MDP0000330032, MDP0000417927, MDP0000787433,
MDP0000455611, MDP0000270449, MDP0000353707, MDP0000822948, MDP0000294615, MDP0000163851, MDP0000244440, MDP0000663105, MDP0000616396, MDP0000930760, MDP0000514445, MDP0000543445, MDP0000212901, MDP0000250224, MDP0000135985, MDP0000159559, MDP0000594632, MDP0000839354, MDP0000125687, MDP0000189890, MDP0000159650, MDP0000170403, MDP0000140233, MDP0000124675, MDP0000709381,
MDP0000474481, MDP0000258572, MDP0000207383, MDP0000945834, MDP0000279204, MDP0000177829, MDP0000198686, MDP0000288746, MDP0000201744, MDP0000753318, MDP0000281591, MDP0000195966, MDP0000836141, MDP0000279395, MDP0000270745, MDP0000190530, MDP0000353801, MDP0000139731, MDP0000617020, MDP0000088788, MDP0000932036, MDP0000301263, MDP0000312578, MDP0000286762, MDP0000267550,
MDP0000147493, MDP0000267428, MDP0000197013, MDP0000294380, MDP0000238668, MDP0000286171, MDP0000320534, MDP0000871016, MDP0000411575, MDP0000632951, MDP0000285733, MDP0000221973, MDP0000156841, MDP0000232058, MDP0000550069, MDP0000423581, MDP0000176958, MDP0000479652, MDP0000872932, MDP0000519909, MDP0000361589, MDP0000195677, MDP0000392374, MDP0000203242, MDP0000273370,
MDP0000191360, MDP0000120847, MDP0000867206, MDP0000304355, MDP0000946614, MDP0000559973, MDP0000390327, MDP0000542633, MDP0000636876, MDP0000157355, MDP0000461691, MDP0000318229, MDP0000301022, MDP0000805606, MDP0000517955, MDP0000209470, MDP0000864546, MDP0000138852, MDP0000585959, MDP0000147719, MDP0000167253, MDP0000347722, MDP0000185820, MDP0000893289, MDP0000690396,
MDP0000137117, MDP0000265093, MDP0000125428, MDP0000533306, MDP0000673322, MDP0000275331, MDP0000208843, MDP0000190626, MDP0000258661, MDP0000214930, MDP0000461893, MDP0000124197, MDP0000146653, MDP0000178400, MDP0000270344, MDP0000238943, MDP0000290119, MDP0000838358, MDP0000242423, MDP0000168165, MDP0000605632, MDP0000266576, MDP0000229093, MDP0000889159, MDP0000360720,
MDP0000487911, MDP0000553908, MDP0000318717, MDP0000277088, MDP0000649942, MDP0000141881, MDP0000169241, MDP0000317403, MDP0000154902, MDP0000237378, MDP0000253708, MDP0000737308, MDP0000742423, MDP0000180391, MDP0000717000, MDP0000285115, MDP0000200810, MDP0000161840, MDP0000155715, MDP0000733884, MDP0000317988, MDP0000374738, MDP0000693759, MDP0000585184, MDP0000443966,
MDP0000217215, MDP0000198955, MDP0000883162, MDP0000802460, MDP0000316397, MDP0000307308, MDP0000281685, MDP0000189624, MDP0000258417, MDP0000462161, MDP0000152700, MDP0000120058, MDP0000295276, MDP0000193201, MDP0000126718, MDP0000241793, MDP0000295171, MDP0000448896, MDP0000327313, MDP0000153961, MDP0000488071, MDP0000289383, MDP0000196986, MDP0000319153, MDP0000272957,
MDP0000311248, MDP0000301139, MDP0000247842, MDP0000183572, MDP0000265359, MDP0000826894, MDP0000133105, MDP0000896932, MDP0000385481, MDP0000245888, MDP0000622920, MDP0000192796, MDP0000379735, MDP0000232797, MDP0000368719, MDP0000399190, MDP0000398502, MDP0000232688, MDP0000200882, MDP0000198747, MDP0000266281, MDP0000200122, MDP0000261942, MDP0000928028, MDP0000430527,
MDP0000457070, MDP0000680417, MDP0000252171, MDP0000226472, MDP0000233460, MDP0000303103, MDP0000298778, MDP0000363695, MDP0000168835, MDP0000294385, MDP0000697327, MDP0000306626, MDP0000258862, MDP0000385305, MDP0000163137, MDP0000677634, MDP0000135021, MDP0000849609, MDP0000170853, MDP0000497086, MDP0000309999, MDP0000238757, MDP0000131346, MDP0000161424, MDP0000167286,
MDP0000666211, MDP0000213015, MDP0000148675, MDP0000220481, MDP0000139664, MDP0000620459, MDP0000316176, MDP0000177804, MDP0000537056, MDP0000210548, MDP0000190553, MDP0000198151, MDP0000248409, MDP0000238521, MDP0000255970, MDP0000896377, MDP0000322306, MDP0000615281, MDP0000548495, MDP0000253306, MDP0000250948, MDP0000881783, MDP0000702290, MDP0000232265, MDP0000280025,
MDP0000171753, MDP0000137944, MDP0000294396, MDP0000147049, MDP0000189718, MDP0000566648, MDP0000406019, MDP0000310992, MDP0000272619, MDP0000167338, MDP0000279233, MDP0000152386, MDP0000519234, MDP0000275675, MDP0000128979, MDP0000261758, MDP0000270636, MDP0000230225, MDP0000261793, MDP0000155206, MDP0000337954, MDP0000162579, MDP0000470237, MDP0000320707, MDP0000161533,
MDP0000149850, MDP0000254335, MDP0000234838, MDP0000120778, MDP0000756894, MDP0000164086, MDP0000705110, MDP0000299415, MDP0000829982, MDP0000263222, MDP0000305834, MDP0000183110, MDP0000235175, MDP0000126351, MDP0000257808, MDP0000141863, MDP0000154986, MDP0000321588, MDP0000165421, MDP0000320612, MDP0000149320, MDP0000180877, MDP0000844032, MDP0000576650, MDP0000307451,
MDP0000875973, MDP0000254288, MDP0000309512, MDP0000241444, MDP0000221873, MDP0000842985, MDP0000181484, MDP0000336864, MDP0000501526, MDP0000248549, MDP0000486576, MDP0000139303, MDP0000264793, MDP0000448755, MDP0000249675, MDP0000707786, MDP0000147255, MDP0000923780, MDP0000589640, MDP0000888050, MDP0000237988, MDP0000422652, MDP0000201988, MDP0000905911, MDP0000058337,
MDP0000284454, MDP0000857666, MDP0000181206, MDP0000175904, MDP0000208201, MDP0000240404, MDP0000866008, MDP0000146365, MDP0000715186, MDP0000212716, MDP0000410218, MDP0000857520, MDP0000201796, MDP0000824381, MDP0000122554, MDP0000425030, MDP0000081043, MDP0000049514, MDP0000433548, MDP0000431281, MDP0000212307, MDP0000195579, MDP0000267123, MDP0000195381, MDP0000261517,
MDP0000739019, MDP0000848372, MDP0000320408, MDP0000333943, MDP0000268912, MDP0000311253, MDP0000294354, MDP0000649759, MDP0000135510, MDP0000274850, MDP0000118825, MDP0000345713, MDP0000167299, MDP0000244612, MDP0000136836, MDP0000269607, MDP0000286821, MDP0000744814, MDP0000321746, MDP0000260519, MDP0000129426, MDP0000260857, MDP0000254197, MDP0000156397, MDP0000227189,
MDP0000259253, MDP0000247102, MDP0000591990, MDP0000281481, MDP0000250157, MDP0000204575, MDP0000200682, MDP0000148815, MDP0000181923, MDP0000255743, MDP0000716551, MDP0000301909, MDP0000303062, MDP0000318730, MDP0000190093, MDP0000312060, MDP0000263703, MDP0000301516, MDP0000558206, MDP0000152703, MDP0000181528, MDP0000168905, MDP0000303926, MDP0000173284, MDP0000183257,
MDP0000780674, MDP0000143368, MDP0000261073, MDP0000367830, MDP0000855334, MDP0000286329, MDP0000276397, MDP0000152456, MDP0000183745, MDP0000770759, MDP0000178821, MDP0000434391, MDP0000257637, MDP0000127212, MDP0000195002, MDP0000244884, MDP0000239170, MDP0000248531, MDP0000891417, MDP0000864969, MDP0000307703, MDP0000279340, MDP0000288468, MDP0000445110, MDP0000155190,
MDP0000682953, MDP0000230389, MDP0000293214, MDP0000322497, MDP0000327043, MDP0000306733, MDP0000302216, MDP0000125673, MDP0000638145, MDP0000673553, MDP0000137970, MDP0000149168, MDP0000930907, MDP0000341021, MDP0000219539, MDP0000871656, MDP0000537022, MDP0000172148, MDP0000288614, MDP0000946475, MDP0000580803, MDP0000144687, MDP0000523942, MDP0000150414, MDP0000129126,
MDP0000171517, MDP0000154247, MDP0000202507, MDP0000174412, MDP0000209947, MDP0000169750, MDP0000340565, MDP0000804928, MDP0000891902, MDP0000301760, MDP0000245017, MDP0000930575, MDP0000479140, MDP0000128372, MDP0000664556, MDP0000156450, MDP0000664823, MDP0000252274, MDP0000656516, MDP0000272396, MDP0000553140, MDP0000295902, MDP0000315176, MDP0000781028, MDP0000268526,
MDP0000656152, MDP0000403972, MDP0000171642, MDP0000176749, MDP0000851569, MDP0000682256, MDP0000190067, MDP0000590137, MDP0000215224, MDP0000186699, MDP0000235270, MDP0000193828, MDP0000341397, MDP0000232655, MDP0000305352, MDP0000846853, MDP0000229861, MDP0000525417, MDP0000792333, MDP0000119222, MDP0000235621, MDP0000259390, MDP0000320286, MDP0000492501, MDP0000151429,
MDP0000935950, MDP0000858674, MDP0000147652, MDP0000609421, MDP0000227076, MDP0000245949, MDP0000122951, MDP0000591798, MDP0000812018, MDP0000177787, MDP0000162897, MDP0000143163, MDP0000347398, MDP0000120536, MDP0000218746, MDP0000395089, MDP0000222300, MDP0000348923, MDP0000203275, MDP0000294740, MDP0000920404, MDP0000317457, MDP0000333421, MDP0000184420, MDP0000197531,
MDP0000158436, MDP0000145104, MDP0000910996, MDP0000276459, MDP0000700458, MDP0000158157, MDP0000164756, MDP0000147194, MDP0000356491, MDP0000203391, MDP0000163448, MDP0000294123, MDP0000270244, MDP0000308284, MDP0000207571, MDP0000286065, MDP0000467113, MDP0000280415, MDP0000298256, MDP0000881062, MDP0000280901, MDP0000795160, MDP0000136030, MDP0000230855, MDP0000308191,
MDP0000254522, MDP0000785413, MDP0000241928, MDP0000313704, MDP0000221957, MDP0000209143, MDP0000309555, MDP0000133510, MDP0000563240, MDP0000298156, MDP0000303642, MDP0000159899, MDP0000329279, MDP0000629768, MDP0000138065, MDP0000160965, MDP0000318489, MDP0000254524, MDP0000216269, MDP0000014365, MDP0000574604, MDP0000316675, MDP0000267794, MDP0000825884, MDP0000282531,
MDP0000211492, MDP0000185269, MDP0000253905, MDP0000556871, MDP0000672666, MDP0000122465, MDP0000321479, MDP0000259640, MDP0000653526, MDP0000614155, MDP0000304527, MDP0000253969, MDP0000878404, MDP0000322057, MDP0000869589, MDP0000309925, MDP0000481254, MDP0000119725, MDP0000438977, MDP0000342898, MDP0000140895, MDP0000286786, MDP0000130684, MDP0000704217, MDP0000422409,
MDP0000033699, MDP0000171216, MDP0000252168, MDP0000831481, MDP0000230007, MDP0000280258, MDP0000206889, MDP0000357914, MDP0000154199, MDP0000849489, MDP0000311320, MDP0000491872, MDP0000708634, MDP0000202496, MDP0000868562, MDP0000798169, MDP0000196555, MDP0000548560, MDP0000424118, MDP0000898597, MDP0000253947, MDP0000133347, MDP0000260561, MDP0000120172, MDP0000219003,
MDP0000923521, MDP0000256392, MDP0000134594, MDP0000535685, MDP0000258114, MDP0000205111, MDP0000951202, MDP0000263431, MDP0000283457, MDP0000814024, MDP0000292917, MDP0000309853, MDP0000123472, MDP0000676985, MDP0000200696, MDP0000400366, MDP0000419194, MDP0000706005, MDP0000281059, MDP0000874982, MDP0000277371, MDP0000180226, MDP0000137170, MDP0000581903, MDP0000322247,
MDP0000315756, MDP0000235302, MDP0000242314, MDP0000160227, MDP0000214562, MDP0000846313, MDP0000148722, MDP0000119600, MDP0000219110, MDP0000288401, MDP0000499662, MDP0000238019, MDP0000592073, MDP0000268909, MDP0000449309, MDP0000642051, MDP0000722934, MDP0000315259, MDP0000183942, MDP0000236327, MDP0000543224, MDP0000251679, MDP0000249804, MDP0000255268, MDP0000187088,
MDP0000648013, MDP0000274522, MDP0000174858, MDP0000175226, MDP0000237173, MDP0000264450, MDP0000230664, MDP0000180879, MDP0000432904, MDP0000119995, MDP0000261679, MDP0000131597, MDP0000146718, MDP0000298286, MDP0000208718, MDP0000601364, MDP0000212157, MDP0000346089, MDP0000235384, MDP0000153820, MDP0000256797, MDP0000740574, MDP0000162584, MDP0000146388, MDP0000130016,
MDP0000308332, MDP0000243111, MDP0000573665, MDP0000260820, MDP0000178529, MDP0000223579, MDP0000157043, MDP0000182164, MDP0000633462, MDP0000252427, MDP0000221154, MDP0000284599, MDP0000252114, MDP0000253171, MDP0000254615, MDP0000160020, MDP0000801791, MDP0000324894, MDP0000231813, MDP0000245608, MDP0000820058, MDP0000315831, MDP0000309380, MDP0000191148, MDP0000170708,
MDP0000232281, MDP0000202473, MDP0000425375, MDP0000271924, MDP0000257355, MDP0000301135, MDP0000401553, MDP0000145267, MDP0000303560, MDP0000338770, MDP0000685116, MDP0000250871, MDP0000144134, MDP0000417929, MDP0000279256, MDP0000179176, MDP0000143447, MDP0000330473, MDP0000568222, MDP0000130534, MDP0000506697, MDP0000936458, MDP0000212626, MDP0000224681, MDP0000454660,
MDP0000198983, MDP0000276894, MDP0000688011, MDP0000208913, MDP0000581014, MDP0000174437, MDP0000306801, MDP0000229876, MDP0000322339, MDP0000877166, MDP0000411609, MDP0000128651, MDP0000172607, MDP0000251730, MDP0000419001, MDP0000314866, MDP0000175610, MDP0000127025, MDP0000222736, MDP0000171563, MDP0000945608, MDP0000296542, MDP0000127994, MDP0000314811, MDP0000543696,
MDP0000601491, MDP0000231284, MDP0000916920, MDP0000444229, MDP0000439248, MDP0000289750, MDP0000297073, MDP0000254372, MDP0000189381, MDP0000314690, MDP0000482861, MDP0000223153, MDP0000857268, MDP0000191667, MDP0000871273, MDP0000709455, MDP0000210334, MDP0000565338, MDP0000300149, MDP0000668260, MDP0000136977, MDP0000288253, MDP0000251531, MDP0000325085, MDP0000277869
